Tyrosine, Tryptophan, and Phenylalanine Metabolism in Mycobacterium bacteremicum DSM 45578
Subsystem of EMBL GEMs Mycobacterium bacteremicum DSM 45578, a genome-scale metabolic model of Mycobacterium bacteremicum DSM 45578. It holds 19 reactions and 20 genes.
The model file names no subsystems; reactions are grouped by the subsystem or pathway that their identifiers have in BiGG, VMH, KEGG or MetaCyc, so a group may be only a fragment of its pathway.

reaction | equation | compartment | EC | gene rule | PMID
3-deoxy-D-arabino-heptulosonate 7-phosphate synthetase | D-Erythrose 4-phosphate + H2O + Phosphoenolpyruvate => 2-Dehydro-3-deoxy-D-arabino-heptonate 7-phosphate + Phosphate | cytosol | 2.5.1.54 | WP_083055713.1 or WP_083059847.1 | -
3-dehydroquinate synthase | 2-Dehydro-3-deoxy-D-arabino-heptonate 7-phosphate => 3-Dehydroquinate + Phosphate | cytosol | 4.2.3.4 | WP_083056242.1 or WP_083060209.1 | -
3-dehydroquinate dehydratase, irreversible | 3-Dehydroquinate => 3-Dehydroshikimate + H2O | cytosol | 4.2.1.10 | WP_083057333.1 | -
Shikimate dehydrogenase | 3-Dehydroshikimate + H+ + NADPH <=> NADP+ + Shikimate | cytosol | 1.1.1.282 | WP_083058019.1 or WP_083060205.1 | -
Shikimate kinase | ATP + Shikimate => ADP + H+ + Shikimate 5-phosphate | cytosol | 2.7.1.71 | WP_083060208.1 | -
3-phosphoshikimate 1-carboxyvinyltransferase | Phosphoenolpyruvate + Shikimate 5-phosphate <=> 5-O-(1-Carboxyvinyl)-3-phosphoshikimate + Phosphate | cytosol | 2.5.1.19 | WP_083057359.1 | -
Chorismate synthase | 5-O-(1-Carboxyvinyl)-3-phosphoshikimate => Chorismate + Phosphate | cytosol | 4.2.3.5 | WP_083060249.1 | -
Anthranilate synthase | Chorismate + L-Glutamine => Anthranilate + L-Glutamate + H+ + Pyruvate | cytosol | 4.1.3.27 | WP_083054680.1 or WP_083061677.1 | -
Anthranilate phosphoribosyltransferase | Anthranilate + 5-Phospho-alpha-D-ribose 1-diphosphate => Diphosphate + N-(5-Phospho-D-ribosyl)anthranilate | cytosol | 2.4.2.18 | - | -
Phosphoribosylanthranilate isomerase (irreversible) | N-(5-Phospho-D-ribosyl)anthranilate => 1-(2-Carboxyphenylamino)-1-deoxy-D-ribulose 5-phosphate | cytosol | 5.3.1.24 | WP_083054667.1 | -
Indole-3-glycerol-phosphate synthase | 1-(2-Carboxyphenylamino)-1-deoxy-D-ribulose 5-phosphate + H+ => C'-(3-Indolyl)-glycerol 3-phosphate + CO2 + H2O | cytosol | 4.1.1.48 | WP_083054684.1 | -
Tryptophan synthase (indoleglycerol phosphate) | C'-(3-Indolyl)-glycerol 3-phosphate + L-Serine => Glyceraldehyde 3-phosphate + H2O + L-Tryptophan | cytosol | 4.2.1.20 | WP_083054686.1 and WP_083055245.1 | -
Tryptophan synthase (indoleglycerol phosphate) | C'-(3-Indolyl)-glycerol 3-phosphate => Glyceraldehyde 3-phosphate + Indole | cytosol | 4.2.1.20 | WP_083054686.1 and WP_083055245.1 | -
Tryptophan synthase (indole) | Indole + L-Serine => H2O + L-Tryptophan | cytosol | 4.2.1.20 | WP_083054686.1 and WP_083055245.1 | -
Phenylalanine transaminase | 2-Oxoglutarate + L-Phenylalanine <=> L-Glutamate + Phenylpyruvate | cytosol | 2.6.1.9 | WP_083059921.1 | -
Tyrosine transaminase | 2-Oxoglutarate + L-Tyrosine <=> 3-(4-Hydroxyphenyl)pyruvate + L-Glutamate | cytosol | 2.6.1.1, 2.6.1.5, 2.6.1.57 | WP_083059921.1 | -
Chorismate mutase | Chorismate => Prephenate | cytosol | 5.4.99.5 | WP_083061603.1 | -
Prephenate dehydrogenase | NAD+ + Prephenate => 3-(4-Hydroxyphenyl)pyruvate + CO2 + NADH | cytosol | 1.3.1.12 | WP_083061253.1 | -
Prephenate dehydratase | H+ + Prephenate => CO2 + H2O + Phenylpyruvate | cytosol | 4.2.1.91 | WP_083060633.1 | -